reactive oxygen species degradation in Chondrus crispus
Subsystem of ccrgem Chondrus 1.3, a genome-scale metabolic model of Chondrus crispus. It holds 3 reactions and 8 genes.

- 2 glutathione + hydrogen peroxide -> 2 H2O + glutathione disulfide in the cytosol. Glutathione:hydrogen-peroxide oxidoreductase, encoded by (CHC_T00001518001_1) or (CHC_T00003751001_1).
- 2 superoxide + 2 H+ -> hydrogen peroxide + oxygen in the cytosol. Superoxide:superoxide oxidoreductase, encoded by (CHC_T00005214001_1) or (CHC_T00003067001_1) or (CHC_T00010182001_1) or (CHC_T00008473001_1).
- 2 hydrogen peroxide -> 2 H2O + oxygen in the cytosol. hydrogen-peroxide:hydrogen-peroxide oxidoreductase, encoded by (CHC_T00007915001_1) or (CHC_T00005477001_1).

Genes: CHC_T00001518001_1, CHC_T00003751001_1, CHC_T00005214001_1, CHC_T00003067001_1, CHC_T00010182001_1, CHC_T00008473001_1, CHC_T00007915001_1, CHC_T00005477001_1